AMP biosynthesis via salvage pathway in Stomoxys calcitrans

Class: Purine metabolism. Proteins placed by automatic annotation (unreviewed entries).

Sub-pathway: AMP from adenine
Step 1 of 1: adenine phosphoribosyltransferase (EC 2.4.2.7). Genes: 106095379 (A0A1I8PVM9)
  AMP + diphosphate = 5-phospho-alpha-D-ribose 1-diphosphate + adenine [RHEA:16609]

Sub-pathway: AMP from adenosine
Step 1 of 1: adenosine kinase (EC 2.7.1.20). Genes: 106085232 (A0A1I8PGT8), 106085228 (A0A1I8PJW9), 106094714 (A0A1I8PKS1)
  adenosine + ATP = AMP + ADP + H(+) [RHEA:20824]
